Organism: Tumebacillus flagellatus. Proteins placed by automatic annotation (unreviewed entries).

Sub-pathway: propanoate from L-threonine
Step 1 of 4: threonine ammonia-lyase (EC 4.3.1.19). Genes: EL26_00315 (A0A074LWP9)
  L-threonine = 2-oxobutanoate + NH4(+) [RHEA:22108]

Pathway: L-threonine degradation via propanoate pathway (amino-acid degradation) in Tumebacillus flagellatus.
